A KEGG organism pathway
Organism: Borrelia nietonii (Prokaryotes > Bacteria > Spirochaetota > Borrelia)
Derived from the reference map by orthology, which does not show that the pathway is active here.

[Genes]
- bhYOR_000756: endonuclease III [K10773; EC 3.2.2.-, 4.2.99.18]
- ung (bhYOR_000052): uracil-DNA glycosylase [K03648; EC 3.2.2.27]
- bhYOR_000417: DNA-3-methyladenine glycosylase [K03652; EC 3.2.2.21]
- bhYOR_000013: hypothetical protein [K21929; EC 3.2.2.27]
- xth (bhYOR_000530): exodeoxyribonuclease III [K01142; EC 3.1.11.2]
- polA (bhYOR_000549): DNA polymerase I [K02335; EC 2.7.7.7]
- recJ (bhYOR_000252): single-stranded-DNA-specific exonuclease RecJ [K07462; EC 3.1.-.-]
- ligA (bhYOR_000553): NAD-dependent DNA ligase LigA [K01972; EC 6.5.1.2]

The pathway described above: Base excision repair - Borrelia nietonii
KEGG pathway bny03410
Class: Genetic Information Processing > Replication and repair
